MapMan bin: Protein modification > phosphorylation > TKL protein kinase superfamily > protein kinase (LRR-V)
Species: Setaria italica
Database: MapMan bin assignment (PLAZA 5.0)
Identifier: 18.4.1.5
Parent bin: Protein modification > phosphorylation > TKL protein kinase superfamily

Genes assigned to this bin (8):
Seita.1G050800, Seita.1G055300, Seita.2G306300, Seita.2G390900, Seita.4G207500, Seita.9G250400, Seita.9G373600, Seita.9G516200
